Organism: Grus americana. Proteins placed by automatic annotation (unreviewed entries).

Member: thymidylate synthase (EC 2.1.1.45). Genes: Tyms (GRUAME_R12384, A0A850T381)
  dUMP + (6R)-5,10-methylene-5,6,7,8-tetrahydrofolate = 7,8-dihydrofolate + dTMP [RHEA:12104]

Pathway: dTTP biosynthesis (pyrimidine metabolism) in Grus americana.
